A KEGG organism pathway
Organism: Acinetobacter wuhouensis (Prokaryotes > Bacteria > other Gammaproteobacteria > Acinetobacter)
The steps and any description are KEGG's general ones. This genome's genes are matched to them by orthology.

[Reaction sequence 1 (genes listed for only part of it)]
Step 1: UDP-N-acetyl-alpha-D-glucosamine => UDP-3-O-(3-hydroxytetradecanoyl)-N-acetylglucosamine. (3R)-3-Hydroxytetradecanoyl-[acyl-carrier protein] + UDP-N-acetyl-alpha-D-glucosamine <=> Acyl-carrier protein + UDP-3-O-(3-hydroxytetradecanoyl)-N-acetylglucosamine (R04567, EC 2.3.1.129). Catalysed by UDP-N-acetylglucosamine acyltransferase: BEN71_09215.
Step 2: UDP-3-O-(3-hydroxytetradecanoyl)-N-acetylglucosamine => UDP-3-O-(3-hydroxytetradecanoyl)-D-glucosamine. UDP-3-O-(3-hydroxytetradecanoyl)-N-acetylglucosamine + H2O <=> UDP-3-O-(3-hydroxytetradecanoyl)-D-glucosamine + Acetate (R04587, EC 3.5.1.108). Catalysed by UDP-3-O-[3-hydroxymyristoyl] N-acetylglucosamine deacetylase: BEN71_01375.
Step 3: UDP-3-O-(3-hydroxytetradecanoyl)-D-glucosamine => UDP-2,3-bis(3-hydroxytetradecanoyl)glucosamine. UDP-3-O-(3-hydroxytetradecanoyl)-D-glucosamine + (3R)-3-Hydroxytetradecanoyl-[acyl-carrier protein] <=> UDP-2,3-bis(3-hydroxytetradecanoyl)glucosamine + Acyl-carrier protein (R04550, EC 2.3.1.191). Catalysed by UDP-3-O-[3-hydroxymyristoyl] glucosamine N-acyltransferase: lpxD (BEN71_09205).
Step 4: UDP-2,3-bis(3-hydroxytetradecanoyl)glucosamine => Lipid X. UDP-2,3-bis(3-hydroxytetradecanoyl)glucosamine + H2O <=> UMP + Lipid X (R04549, EC 3.6.1.54). Catalysed by UDP-2,3-diacylglucosamine hydrolase: BEN71_10740.
Step 5: UDP-2,3-bis(3-hydroxytetradecanoyl)glucosamine + Lipid X => Lipid A disaccharide. UDP-2,3-bis(3-hydroxytetradecanoyl)glucosamine + Lipid X <=> UDP + Lipid A disaccharide (R04606, EC 2.4.1.182). Catalysed by lipid-A-disaccharide synthase: BEN71_09115.
Step 6: Lipid A disaccharide => 2,3,2'3'-Tetrakis(3-hydroxytetradecanoyl)-D-glucosaminyl-1,6-beta-D-glucosamine 1,4'-bisphosphate. ATP + Lipid A disaccharide <=> ADP + 2,3,2'3'-Tetrakis(3-hydroxytetradecanoyl)-D-glucosaminyl-1,6-beta-D-glucosamine 1,4'-bisphosphate (R04657, EC 2.7.1.130). Catalysed by tetraacyldisaccharide 4'-kinase: BEN71_11565.
Step 7: 2,3,2'3'-Tetrakis(3-hydroxytetradecanoyl)-D-glucosaminyl-1,6-beta-D-glucosamine 1,4'-bisphosphate => 3-Deoxy-D-manno-octulosonyl-lipid IV(A). 2,3,2'3'-Tetrakis(3-hydroxytetradecanoyl)-D-glucosaminyl-1,6-beta-D-glucosamine 1,4'-bisphosphate + CMP-3-deoxy-D-manno-octulosonate <=> 3-Deoxy-D-manno-octulosonyl-lipid IV(A) + CMP (R04658, EC 2.4.99.12). Catalysed by 3-deoxy-D-manno-octulosonic-acid transferase: BEN71_18185.
Step 8: 3-Deoxy-D-manno-octulosonyl-lipid IV(A) => KDO2-lipid IVA. 3-Deoxy-D-manno-octulosonyl-lipid IV(A) + CMP-3-deoxy-D-manno-octulosonate <=> KDO2-lipid IVA + CMP (R05074, EC 2.4.99.13). Catalysed by 3-deoxy-D-manno-octulosonic-acid transferase: BEN71_18185.
Step 9: KDO2-lipid IVA => Lauroyl-KDO2-lipid IV(A). Dodecanoyl-[acyl-carrier protein] + KDO2-lipid IVA <=> Lauroyl-KDO2-lipid IV(A) + Acyl-carrier protein (R05146, EC 2.3.1.241). Catalysed by Kdo2-lipid IVA lauroyltransferase/acyltransferase: BEN71_02970, BEN71_03905, BEN71_07250.
Step 10: Lauroyl-KDO2-lipid IV(A) => KDO2-lipid A. Reaction R05075. No gene is listed for this step.

[Further reactions]
1-Dephospho-KDO2-lipid A => 1-PEtN-KDO2-lipid A. Phosphatidylethanolamine + 1-Dephospho-KDO2-lipid A <=> Diacylglycerol + 1-PEtN-KDO2-lipid A (R12202, EC 2.7.8.43). Catalysed by lipid A ethanolaminephosphotransferase: BEN71_05090.
KDO2-lipid A => KDO2-lipid A 1-(2-aminoethyl diphosphate). Phosphatidylethanolamine + KDO2-lipid A <=> Diacylglycerol + KDO2-lipid A 1-(2-aminoethyl diphosphate) (R11555, EC 2.7.8.43). Catalysed by lipid A ethanolaminephosphotransferase: BEN71_05090.
KDO2-lipid A 1-(2-aminoethyl diphosphate) => KDO2-lipid A 1,4'-bis(2-aminoethyl diphosphate). Phosphatidylethanolamine + KDO2-lipid A 1-(2-aminoethyl diphosphate) <=> Diacylglycerol + KDO2-lipid A 1,4'-bis(2-aminoethyl diphosphate) (R11557, EC 2.7.8.43). Catalysed by lipid A ethanolaminephosphotransferase: BEN71_05090.
KDO2-lipid A => (S)-2-Hydroxymyristate-modified lipid A. KDO2-lipid A + 2-Oxoglutarate + Oxygen <=> (S)-2-Hydroxymyristate-modified lipid A + Succinate + CO2 (R12210, EC 1.14.11.-). Catalysed by beta-hydroxylase: lpxO (BEN71_01895).
Octadecanoyl-[acyl-carrier protein] + H. pylori KDO2-lipid IVA <=> Stearoyl-KDO2-lipid IVA + Acyl-carrier protein (R12193, EC 2.3.1.-). Catalysed by Kdo2-lipid IVA lauroyltransferase/acyltransferase: BEN71_02970, BEN71_03905, BEN71_07250.
3-Deoxy-D-manno-octulosonyl-lipid IV(A) + CMP-3-deoxy-D-manno-octulosonate <=> Di[3-deoxy-D-manno-octulosonyl]-lipid IV(A) + CMP (R06285, EC 2.4.99.13). Catalysed by 3-deoxy-D-manno-octulosonic-acid transferase: BEN71_18185.

This pathway is Lipopolysaccharide biosynthesis - Acinetobacter wuhouensis.
KEGG pathway awu00540
Class: Metabolism > Glycan biosynthesis and metabolism
